KBase model GCF_000219585.1: Purine metabolism
Organism: Nitrosomonas sp. Is79A3
42 reactions and 30 genes.
The model file names no subsystems; reactions are grouped by the subsystem or pathway that their identifiers have in BiGG, VMH, KEGG or MetaCyc, so a group may be only a fragment of its pathway.

1. IMP:diphosphate phospho-D-ribosyltransferase, EC 2.4.2.8
   PRPP + HYXN -> PPi + H+ + IMP  (cytosol)
   Genes: NIT79A3_RS11025
   KEGG R01132

2. IMP:L-aspartate ligase (GDP-forming), EC 6.3.4.4
   GTP + L-Aspartate + IMP -> Phosphate + GDP + 2 H+ + Adenylosuccinate  (cytosol)
   Genes: NIT79A3_RS03955
   KEGG R01135

3. N6-(1,2-dicarboxyethyl)AMP AMP-lyase (fumarate-forming), EC 4.3.2.2
   Adenylosuccinate <-> AMP + Fumarate  (cytosol)
   Genes: NIT79A3_RS08640
   KEGG R01083

4. 1-(5'-Phosphoribosyl)-5-amino-4-(N-succinocarboxamide)-imidazole AMP-lyase, EC 4.3.2.2
   SAICAR <-> H+ + Fumarate + AICAR  (cytosol)
   Genes: NIT79A3_RS08640
   KEGG R04559

5. 10-Formyltetrahydrofolate:5'-phosphoribosyl-5-amino-4-imidazolecarboxamide formyltransferase, EC 2.1.2.3
   10-Formyltetrahydrofolate + AICAR <-> Tetrahydrofolate + FAICAR  (cytosol)
   Genes: NIT79A3_RS10900
   KEGG R04560

6. 10-Formyltetrahydrofolate:5'-phosphoribosylglycinamide formyltransferase, EC 2.1.2.2
   10-Formyltetrahydrofolate + GAR <-> H+ + Tetrahydrofolate + N-Formyl-GAR  (cytosol)
   Genes: NIT79A3_RS02565
   KEGG R04325

7. 5'-Phosphoribosylformylglycinamide:L-glutamine amido-ligase (ADP-forming), EC 6.3.5.3
   H2O + ATP + L-Glutamine + N-Formyl-GAR -> ADP + Phosphate + L-Glutamate + H+ + 5'-Phosphoribosylformylglycinamidine  (cytosol)
   Genes: NIT79A3_RS12640
   KEGG R04463

8. 2-(Formamido)-N1-(5-phosphoribosyl)acetamidine cyclo-ligase (ADP-forming), EC 6.3.3.1
   ATP + 5'-Phosphoribosylformylglycinamidine <-> ADP + Phosphate + H+ + AIR  (cytosol)
   Genes: NIT79A3_RS02570
   KEGG R04208

9. IMP 1,2-hydrolase (decyclizing), EC 2.1.2.3, 3.5.4.10
   H2O + IMP <-> FAICAR  (cytosol)
   Genes: NIT79A3_RS10900
   KEGG R01127

10. Inosine 5'-monophosphate phosphohydrolase, EC 3.1.3.5, 3.1.3.99
   H2O + IMP -> Phosphate + Inosine  (cytosol)
   Genes: NIT79A3_RS03095
   KEGG R01126

11. IMP:NAD+ oxidoreductase, EC 1.1.1.205
   H2O + NAD + IMP <-> NADH + H+ + XMP  (cytosol)
   Genes: NIT79A3_RS06785
   KEGG R01130

12. Xanthosine 5'-phosphate phosphohydrolase, EC 3.1.3.5
   H2O + XMP -> Phosphate + Xanthosine  (cytosol)
   Genes: NIT79A3_RS03095
   KEGG R02719

13. Xanthosine-5'-phosphate:ammonia ligase (AMP-forming), EC 6.3.4.1, 6.3.5.2
   ATP + NH3 + XMP -> PPi + AMP + 3 H+ + GMP  (cytosol)
   KEGG R01230

14. Guanosine 5'-monophosphate phosphohydrolase, EC 3.1.3.5
   H2O + GMP -> Phosphate + Guanosine  (cytosol)
   Genes: NIT79A3_RS03095
   KEGG R01227

15. ATP:GMP phosphotransferase, EC 2.7.4.8
   ATP + H+ + GMP <-> ADP + GDP  (cytosol)
   Genes: NIT79A3_RS12885
   KEGG R00332

16. guanosine-3',5'-bis(diphosphate) 3'-diphosphohydrolase, EC 3.1.7.2
   H2O + Guanosine 3',5'-bis(diphosphate) -> PPi + GDP  (cytosol)
   Genes: NIT79A3_RS12895
   KEGG R00336

17. ATP:AMP phosphotransferase, EC 2.7.4.3
   ATP + AMP + H+ <-> 2 ADP  (cytosol)
   Genes: NIT79A3_RS01180
   KEGG R00127

18. 1-(5-Phospho-D-ribosyl)-5-amino-4-imidazolecarboxylate carboxy-lyase, EC 4.1.1.21
   H+ + 5'-Phosphoribosyl-4-carboxy-5-aminoimidazole -> CO2 + AIR  (cytosol)
   Genes: (NIT79A3_RS09795 and NIT79A3_RS09800) or NIT79A3_RS09795 or NIT79A3_RS09800
   KEGG R04209

19. 2'-Deoxyguanosine 5'-monophosphate phosphohydrolase, EC 3.1.3.5
   H2O + dGMP -> Phosphate + Deoxyguanosine  (cytosol)
   Genes: NIT79A3_RS03095
   KEGG R01968

20. rxn04457
   5-Hydroxy-2-oxo-4-ureido-2,5-dihydro-1H-imidazole-5-carboxylate -> CO2 + (R)-Allantoin  (cytosol)
   KEGG R06605

21. AMP:diphosphate phospho-D-ribosyltransferase, EC 2.4.2.7, 2.4.2.8
   PRPP + Adenine -> PPi + AMP + H+  (cytosol)
   Genes: NIT79A3_RS11510
   KEGG R00190

22. 5-phosphoribosylamine:diphosphate phospho-alpha-D-ribosyltransferase (glutamate-amidating), EC 2.4.2.14
   H2O + L-Glutamine + PRPP -> PPi + L-Glutamate + H+ + 5-Phosphoribosylamine  (cytosol)
   Genes: NIT79A3_RS12165
   KEGG R01072

23. 5-Phospho-D-ribosylamine:glycine ligase (ADP-forming), EC 6.3.4.13
   ATP + Glycine + 5-Phosphoribosylamine -> ADP + Phosphate + H+ + GAR  (cytosol)
   Genes: NIT79A3_RS10905
   KEGG R04144

24. ATP:GDP phosphotransferase, EC 2.7.4.6
   ATP + GDP <-> ADP + GTP  (cytosol)
   Genes: NIT79A3_RS10705
   KEGG R00330

25. Adenosine 5'-monophosphate phosphohydrolase, EC 3.1.3.5
   H2O + AMP -> Phosphate + Adenosine  (cytosol)
   Genes: NIT79A3_RS03095
   KEGG R00183

26. P1,P4-bis(5'-adenosyl)-tetraphosphate nucleotidebisphosphohydrolase, EC 3.6.1.41
   H2O + AppppA -> 2 ADP  (cytosol)
   Genes: NIT79A3_RS05700
   KEGG R00125

27. ATP:(d)GMP phosphotransferase, EC 2.7.4.12, 2.7.4.8
   ATP + H+ + dGMP <-> ADP + dGDP  (cytosol)
   Genes: NIT79A3_RS12885
   KEGG R02090

28. ATP:dGDP phosphotransferase, EC 2.7.4.6
   ATP + dGDP <-> ADP + dGTP  (cytosol)
   Genes: NIT79A3_RS10705
   KEGG R01857

29. GMP:diphosphate 5-phospho-alpha-D-ribosyltransferase, EC 2.4.2.22, 2.4.2.7, 2.4.2.8
   PRPP + Guanine -> PPi + H+ + GMP  (cytosol)
   Genes: NIT79A3_RS11025
   KEGG R01229

30. 1-(5-Phosphoribosyl)-5-amino-4-carboxyimidazole:L-aspartate ligase (ADP-forming), EC 6.3.2.6
   ATP + L-Aspartate + 5'-Phosphoribosyl-4-carboxy-5-aminoimidazole -> ADP + Phosphate + H+ + SAICAR  (cytosol)
   Genes: NIT79A3_RS09790
   KEGG R04591

31. XMP:pyrophosphate phosphoribosyltransferase, EC 2.4.2.22, 2.4.2.8
   PRPP + XAN -> PPi + H+ + XMP  (cytosol)
   Genes: NIT79A3_RS11025
   KEGG R02142

32. ATP:IDP phosphotransferase, EC 2.7.4.6
   ATP + IDP <-> ADP + ITP  (cytosol)
   Genes: NIT79A3_RS10705
   KEGG R00722

33. ADPribose ribophosphohydrolase, EC 3.6.1.-, 3.6.1.13, 3.6.1.21
   H2O + ADPribose -> AMP + 2 H+ + ribose-5-phosphate  (cytosol)
   Genes: NIT79A3_RS03705
   KEGG R01054_C00117xC03736

34. 2'-Deoxyadenosine 5'-diphosphate:oxidized-thioredoxin 2'-oxidoreductase, EC 1.17.4.1
   ADP + trdrd -> H2O + dADP + trdox  (cytosol)
   Genes: NIT79A3_RS10465 or NIT79A3_RS10470
   KEGG R02017

35. ATP:dAMP phosphotransferase, EC 2.7.4.11, 2.7.4.3
   ATP + H+ + dAMP <-> ADP + dADP  (cytosol)
   Genes: NIT79A3_RS01180
   KEGG R01547

36. ATP:dADP phosphotransferase, EC 2.7.4.6
   ATP + dADP <-> ADP + dATP  (cytosol)
   Genes: NIT79A3_RS10705
   KEGG R01137

37. ATP:sulfate adenylyltransferase, EC 2.7.7.4
   ATP + Sulfate <-> PPi + APS  (cytosol)
   Genes: (NIT79A3_RS08770 and NIT79A3_RS16710) or (NIT79A3_RS08765 and NIT79A3_RS16705)
   KEGG R00529

38. ATP:adenylylsulfate 3'-phosphotransferase, EC 2.7.1.25
   ATP + APS <-> ADP + 3-phosphoadenylylsulfate + H+  (cytosol)
   Genes: NIT79A3_RS08765
   KEGG R00509

39. ATP:GTP 3'-diphosphotransferase, EC 2.7.6.5
   ATP + GTP <-> AMP + 2 H+ + Guanosine 5'-triphosphate,3'-diphosphate  (cytosol)
   Genes: NIT79A3_RS12895
   KEGG R00429

40. ATP diphosphate-lyase (cyclizing; 3',5'-cyclic-AMP-forming), EC 4.6.1.1
   ATP -> PPi + H+ + cAMP  (cytosol)
   Genes: (NIT79A3_RS14645 and NIT79A3_RS01155 and NIT79A3_RS04230) or (NIT79A3_RS14645 and NIT79A3_RS01155 and NIT79A3_RS04230)
   KEGG R00089

41. 2'-Deoxyadenosine 5'-monophosphate phosphohydrolase, EC 3.1.3.5
   H2O + dAMP -> Phosphate + Deoxyadenosine  (cytosol)
   Genes: NIT79A3_RS03095
   KEGG R02088

42. 2'-Deoxyguanosine 5'-diphosphate:oxidized-thioredoxin 2'-oxidoreductase, EC 1.17.4.1
   GDP + trdrd -> H2O + dGDP + trdox  (cytosol)
   Genes: NIT79A3_RS10465 or NIT79A3_RS10470
   KEGG R02019